AMP biosynthesis via de novo pathway in Paradevosia tibetensis

Class: Purine metabolism. Proteins placed by automatic annotation (unreviewed entries).

Sub-pathway: AMP from IMP
Step 1 of 2: adenylosuccinate synthase (EC 6.3.4.4). Genes: purA (FNA67_17730, A0A5B9DSJ2)
  IMP + L-aspartate + GTP = N(6)-(1,2-dicarboxyethyl)-AMP + GDP + phosphate + 2 H(+) [RHEA:15753]
Step 2 of 2: adenylosuccinate lyase (EC 4.3.2.2). Genes: FNA67_13815 (A0A5B9DPN7)
  N(6)-(1,2-dicarboxyethyl)-AMP = fumarate + AMP [RHEA:16853]
  (2S)-2-[5-amino-1-(5-phospho-beta-D-ribosyl)imidazole-4-carboxamido]succinate = 5-amino-1-(5-phospho-beta-D-ribosyl)imidazole-4-carboxamide + fumarate [RHEA:23920]
